MapMan bin: Chromatin organisation > post-translational histone modification > histone acetylation > NuA4 histone acetyltransferase complex > Piccolo module > component EPL1
Species: Vaccinium macrocarpon
Database: MapMan bin assignment (PLAZA 5.0)
Identifier: 12.3.1.1.1.1
Parent bin: Chromatin organisation > post-translational histone modification > histone acetylation > NuA4 histone acetyltransferase complex > Piccolo module

Genes assigned to this bin (1):
- vmacro01641
